EMBL GEMs Trichococcus palustris, a genome-scale metabolic model of Trichococcus palustris: subsystems with one or two reactions
The model file names no subsystems; reactions are grouped by the subsystem or pathway that their identifiers have in BiGG, VMH, KEGG or MetaCyc, so a group may be only a fragment of its pathway.

- CoA + 3-Oxoadipyl-CoA -> Acetyl-CoA + Succinyl-CoA in the cytosol. 3-oxoadipyl-CoA thiolase (EC 2.3.1.174), encoded by WP_087033192.1 or WP_087033279.1.
Subsystem: Benzoate degradation

- (S)-2-Acetolactate + H+ -> CO2 + R Acetoin in the cytosol. Acetolactate decarboxylase (EC 4.1.1.5), encoded by WP_087032533.1.
Subsystem: Carbohydrate Metabolism

- Acyl carrier protein + H2O -> Apoprotein + H+ + Pantetheine 4'-phosphate in the cytosol. [acyl-carrier-protein] phosphodiesterase (EC 3.1.4.14), encoded by WP_087032864.1 or WP_087033655.1.
Subsystem: Vitamins & Cofactor Biosynthesis

- CoA + NAD+ + R Acetoin -> Acetaldehyde + Acetyl-CoA + H+ + NADH in the cytosol. Acetoin dehydrogenase, no gene assigned.
Subsystem: Alternate Carbon, Butanediol Metabolism

- Acetyl phosphate + H2O -> Acetate + H+ + Phosphate in the cytosol. Acylphosphatase (2) (EC 3.6.1.7), encoded by WP_087030666.1.
Subsystem: Pyruvate Met

- DAMP + DATP <-> 2 DADP in the cytosol. Adenylate kinase (d form), encoded by WP_087033332.1.
Subsystem: Nucleotides

- 5-amino-1-(5-phospho-D-ribosyl)imidazole + ATP + CO2 + H2O -> 5-amino-1-(5-phospho-D-ribosyl)imidazole-4-carboxylate + ADP + 2 H+ + Phosphate in the cytosol. Phosphoribosylaminoimidazole carboxylase  ATP dependent, encoded by WP_087034206.1 and WP_087034207.1.
Subsystem: Purine metabolism (De novo)

- D-Glyceraldehyde + H+ + NADPH -> Glycerol + NADP+ in the cytosol. Alcohol dehydrogenase  glycerol  NADP (EC 1.1.1.72), encoded by WP_087032432.1 or WP_087033450.1.
Subsystem: Glycerolipid metabolism

- Chorismate + Ammonium -> Anthranilate + H+ + H2O + Pyruvate in the cytosol. Anthranilate synthase 2 (EC 4.1.3.27), encoded by WP_087034294.1 and WP_087034295.1.
Subsystem: Phenylalanine, tyrosine and tryptophan biosynthesis

- ATP + CoA + 4 H+ + Benzoate -> AMP + Diphosphate + Benzoyl-CoA in the cytosol. Benzoate CoA ligase (EC 6.2.1.25), no gene assigned.
- CoA + 4 H+ + O-Succinylbenzoyl-CoA <-> Succinyl-CoA + Benzoyl-CoA in the cytosol. Benzoylsuccinyl-CoA thiolase, no gene assigned.
Subsystem: Aromatic Compound degradation

- Betaine aldehyde + H2O + NADP+ -> Glycine betaine + 2 H+ + NADPH in the cytosol. Betaine-aldehyde dehydrogenase (EC 1.2.1.8), no gene assigned.
Subsystem: Alternate Carbon and Nitrogen source, Amines and Polyamines Metabolism

- Dethiobiotin + 2 Sulfur -> Biotin + H+ + Hydrogen sulfide in the cytosol. Biotin synthase (EC 2.8.1.6), encoded by WP_087033541.1.
Subsystem: Coenzymes and prosthetic groups

- Phosphate + Cellobiose <-> D-Glucose 1-phosphate + D-Glucose in the cytosol. Cellobiose phosphorylase (EC 2.4.1.20), encoded by WP_087031570.1.
Subsystem: Cellulose Metabolism

- Choline + NAD+ -> Betaine aldehyde + H+ + NADH in the cytosol. Choline dehydrogenase (EC 1.1.1.1), encoded by WP_087033552.1.
- D-Alanine + H2O + O2 -> Hydrogen peroxide + Ammonium + Pyruvate in the cytosol. D amino acid oxidase (EC 1.4.3.3), encoded by WP_087033316.1.
Subsystem: Other Amino Acid Metabolism

- Choline + FAD -> Betaine aldehyde + FADH2 in the cytosol. Choline dehydrogenase  FAD dependent (EC 1.1.99.1), encoded by WP_087033552.1.
Subsystem: Other function

- Dihydroneopterin -> Glycolaldehyde + 2 Amino 4 hydroxy 6 hydroxymethyl 7 8 dihydropteridine in the cytosol. Dihydroneopterin aldolase, encoded by WP_087032921.1.
- Chorismate + Ammonium -> 4-amino-4-deoxychorismate + H2O in the cytosol. PABB (EC 2.6.1.85), no gene assigned.
Subsystem: Folate biosynthesis

- GTP + 3 H2O -> Formate + 2 H+ + Diphosphate + 2 5 Diamino 6 hydroxy 4 5 phosphoribosylamino pyrimidine in the cytosol. GTP cyclohydrolase II, encoded by WP_087034035.1.
- H+ + H2O + 2 5 Diamino 6 hydroxy 4 5 phosphoribosylamino pyrimidine -> 5-Amino-6-(5'-phosphoribosylamino)uracil + Ammonium in the cytosol. Diaminohydroxyphosphoribosylaminopyrimidine deaminase, encoded by WP_087034037.1.
Subsystem: Riboflavin metabolism

- Farnesyl diphosphate + 7 Isopentenyl diphosphate -> 7 Diphosphate + All trans Decaprenyl diphosphate in the cytosol. Decaprenyl synthase (EC 2.5.1.91), no gene assigned.
- Isopentenyl diphosphate + All trans Decaprenyl diphosphate -> Diphosphate + Undecaprenyl diphosphate in the cytosol. Undecaprenyl-diphosphate synthase, encoded by WP_087031770.1.
Subsystem: Polyprenyl Metabolism

- FADH2 + Menaquinone 8 -> FAD + Menaquinol 8 in the cytosol. Menaquinone:FAD oxidoreductase, no gene assigned.
Subsystem: Energy Metabolism

- 3 H+ + Malonyl-[acyl-carrier protein] + 2 NADPH + Octadecanoyl-ACP (n-C18:0ACP) -> Acyl carrier protein + CO2 + H2O + 2 NADP+ + Eicosanoyl-ACP (n-C20:0) in the cytosol. Fatty acid biosynthesis (n-C20:0), no gene assigned.
Subsystem: Fatty acid synthesis

- D-Fructose 1-phosphate <-> Dihydroxyacetone phosphate + D-Glyceraldehyde in the cytosol. D Fructose 1 phosphate D glyceraldehyde 3 phosphate lyase (EC 4.1.2.13), encoded by WP_087032241.1 or WP_087033833.1.
- NAD+ + D-Sorbitol -> D-Fructose + H+ + NADH in the cytosol. D sorbitol dehydrogenase  D fructose producing (EC 1.1.1.15), encoded by WP_087033480.1.
Subsystem: Fructose and mannose metabolism

- O2 + Butanesulfonate + Flavin mononucleotide reduced -> Butanal + FMN + H+ + H2O + Sulfite in the cytosol. FMN dependent monooxygenase  butanesulfonate, no gene assigned.
Subsystem: Phosphate and sulfur

- Glycine + H+ + Lipoylprotein -> CO2 + S Aminomethyldihydrolipoylprotein in the cytosol. Glycine-cleavage complex (EC 1.4.4.2), encoded by WP_087029854.1 and WP_087029856.1.
Subsystem: Glycine, serine and threonine metabolism

- 5,6,7,8-Tetrahydrofolate + S Aminomethyldihydrolipoylprotein -> 5,10-Methylenetetrahydrofolate + Ammonium + Dihydrolipolprotein in the cytosol. Glycine cleavage complex (EC 2.1.2.10), encoded by WP_087029849.1.
Subsystem: One carbon pool by folate

- ATP + L-Glutamate + Ammonium -> ADP + L-Glutamine + H+ + Phosphate in the cytosol. Glutamine synthetase (EC 6.3.1.2), encoded by WP_087034051.1.
- L-Glutamate + H2O + NADP+ <-> 2-Oxoglutarate + H+ + NADPH + Ammonium in the cytosol. Glutamate dehydrogenase (NADP) (EC 1.4.1.4), encoded by WP_087030349.1.
Subsystem: Glutamate metabolism

- 2 Glyoxylate + H+ -> 2-Hydroxy-3-oxopropanoate + CO2 in the cytosol. Glyoxalate carboligase (EC 4.1.1.47), encoded by WP_087034191.1.
Subsystem: Glyoxylate Metabolism

- Glycine + H2O + O2 -> Glyoxylate + Hydrogen peroxide + Ammonium in the cytosol. Glycine oxidase (EC 1.4.3.19, 1.4.3.3), encoded by WP_087033316.1.
Subsystem: Glyoxylate and dicarboxylate metabolism

- (R)-S-Lactoylglutathione <-> Reduced glutathione + Methylglyoxal in the cytosol. Glyoxalase I; Ni-dependent (EC 4.4.1.5), encoded by WP_087030029.1.
Subsystem: Calvin cycle/Pentose phosphate pathway

- 2 Reduced glutathione + Hydrogen peroxide -> Oxidized glutathione + 2 H2O in the cytosol. Glutathione peridoxase (EC 1.11.1.9), encoded by WP_087029724.1.
Subsystem: Glutathione metabolism

- 2-Hydroxyhepta-2-4-dienedioate <-> 2-Oxohept-3-ene-1,7-dioate in the cytosol. 2-hydroxyhepta-2,4-diene-1,7-dioate isomerase, encoded by WP_087034042.1.
- H2O + 2-Oxohept-3-ene-1,7-dioate -> 2,4-Dihydroxyhept-2-enedioate in the cytosol. 2-oxo-hept-3-ene-1,7-dioate hydratase (EC 4.2.1.-), no gene assigned.
Subsystem: Tyrosine metabolism

- Hydroxymethylglutaryl CoA -> Acetoacetate + Acetyl-CoA in the cytosol. Hydroxymethylglutaryl-CoA lyase (EC 4.1.3.4), no gene assigned.
Subsystem: Terpenoid backbone biosynthesis

- Myo-Inositol + NAD+ -> H+ + NADH + 2-Inosose in the cytosol. Inositol 2-dehydrogenase (EC 1.1.1.18), encoded by WP_087033575.1 or WP_087033793.1.
- ATP + Phosphate + Pyruvate -> AMP + H+ + Phosphoenolpyruvate + Diphosphate in the cytosol. Pyruvate,phosphate dikinase. (EC 2.7.9.1), encoded by WP_087029947.1.
Subsystem: Central Metabolism

- H+ + NADPH + 0.5 O2 -> H2O + NADP+ in the cytosol. Mehler reaction (EC 1.6.3.2), encoded by WP_087032469.1.
Subsystem: Photosynthesis

- H+ + Nicotinate + 5-Phospho-alpha-D-ribose 1-diphosphate -> Nicotinate D-ribonucleotide + Diphosphate in the cytosol. NAPRTase (EC 2.4.2.11), encoded by WP_087032803.1.
Subsystem: Nicotinate and nicotinamide metabolism

- ATP + H2O -> ADP + H+ + Phosphate in the cytosol. Nucleoside-triphosphatase (ATP) (EC 3.6.4.9), encoded by WP_087030487.1 or WP_087031110.1 or WP_087032163.1 or WP_087033913.1.
- ATP + H2O -> ADP + H+ + Phosphate in the cytosol. ATP maintenance requirement (EC 3.6.1.15, 3.6.1.3, 3.6.1.5), spontaneous (no gene).
Subsystem: Biomass and maintenance functions

- H+ + Oxalate -> CO2 + Formate in the cytosol. Oxalate decarboxylase (EC 4.1.1.2), no gene assigned.
Subsystem: Photorespiration/Glyoxylate Degredation

- ATP + Bicarbonate + Propanoyl-CoA -> ADP + H+ + (S)-Methylmalonyl-CoA + Phosphate in the cytosol. Propionyl-CoA carboxylase (EC 6.4.1.3), no gene assigned.
Subsystem: Propanoate metabolism

- ATP + Diphosphate -> ADP + Inorganic triphosphate in the cytosol. Polyphosphate kinase, encoded by WP_087029692.1 or WP_087031500.1.
- ATP + Phosphate -> ADP + Diphosphate in the cytosol. Polyphosphate kinase, encoded by WP_087031500.1.
Subsystem: Respiration

- Hydrogen peroxide + Methanol -> Formaldehyde + 2 H2O in the cytosol. Peroxidase (multiple substrates) (EC 1.11.1.7), encoded by WP_087031737.1.
Subsystem: Redox Metabolism

- 399 H2O + Pullulan (n=1200 repeat units, alpha-1,4 and alph-1,6 bounds) -> 400 Maltotriose in the extracellular space. Pullulane hydrolysis by alpha-1,6 pullulanase and ?, encoded by WP_087031200.1.
Subsystem: Starch metabolism

- O2 + Pyridoxine -> Hydrogen peroxide + Pyridoxal in the cytosol. Pyridoxine oxidase (EC 1.4.3.5), encoded by WP_087032600.1.
Subsystem: Vitamin B6 metabolism

- ATP [cytosol] + H2O [cytosol] + Raffinose [extracellular space] -> ADP [cytosol] + H+ [cytosol] + Phosphate [cytosol] + Raffinose [cytosol]. Raffinose transport via ABC system (import), no gene assigned.
- ATP [cytosol] + H2O [cytosol] + L-Threonine [extracellular space] -> ADP [cytosol] + H+ [cytosol] + Phosphate [cytosol] + L-Threonine [cytosol]. L-threonine transport via ABC system, encoded by WP_087033890.1 and WP_087033891.1 and WP_087033892.1 and WP_087033893.1 and WP_087034001.1.
Subsystem: ATP-driven transport

- H2O + Raffinose -> D-Fructose + Melibiose in the cytosol. Raffinose hydrolyzing enzyme (EC 3.2.1.26), encoded by WP_087032999.1 or WP_087033498.1 or WP_087033550.1.
Subsystem: Raffinose Metabolism

- H2O + Raffinose -> D-Fructose + Melibiose in the periplasm. Raffinose hydrolase (EC 3.2.1.26), encoded by WP_087032999.1.
Subsystem: Alternate Carbon source

- H+ [extracellular space] + D-Sorbitol [extracellular space] -> H+ [cytosol] + D-Sorbitol [cytosol]. D sorbitol transport in via proton symport, encoded by WP_087034148.1.
Subsystem: Secondary transporters

- Pyruvate + L-Serine <-> L-Alanine + Hydroxypyruvate in the cytosol. Serine-pyruvate aminotransferase (EC 2.6.1.51), encoded by WP_087034138.1.
Subsystem: Alanine, aspartate and glutamate metabolism

- H+ + NADPH + Succinyl-CoA <-> CoA + NADP+ + Succinic semialdehyde in the cytosol. Succinyl-coA reductase (NADPH) (EC 1.2.1.76), no gene assigned.
Subsystem: Oxidoreduction of electron transfer metabolites

- 5 H+ + 3 NADPH + Sulfite -> 3 H2O + Hydrogen sulfide + 3 NADP+ in the cytosol. Sulfite reductase (NADPH2) (EC 1.8.1.2), no gene assigned.
Subsystem: Sulfur metabolism

- L-Allo-threonine -> Acetaldehyde + Glycine in the cytosol. L-allo-Threonine Aldolase (EC 4.1.2.5), encoded by WP_087030098.1.
- L-Threonine -> Acetaldehyde + Glycine in the cytosol. Threonine aldolase (EC 4.1.2.5), encoded by WP_087030098.1.
Subsystem: Glycine, serine, alanine, and threonine metabolism

- H2O + Thiamin -> 4-Amino-5-hydroxymethyl-2-methylpyrimidine + 4-Methyl-5-(2-hydroxyethyl)-thiazole + H+ in the cytosol. Thiaminase (EC 3.5.99.2), no gene assigned.
Subsystem: Thiamine metabolism

- 2-Oxoglutarate + L-Tryptophan <-> L-Glutamate + Indolepyruvate in the cytosol. Tryptophan transaminase (EC 2.6.1.27), encoded by WP_087030520.1 or WP_087033128.1 or WP_087033142.1 or WP_087033466.1.
Subsystem: Tryptophan metabolism

- H2O + UDP-N-acetyl-D-glucosamine -> N-Acetyl-D-mannosamine + H+ + UDP in the cytosol. UDP-N-acetyl-D-glucosamine 2-epimerase (Hydrolysis) (EC 5.1.3.7), no gene assigned.
Subsystem: Aminosugar metabolism

- 2 H+ + H2O + Urea -> CO2 + 2 Ammonium in the cytosol. Urease (EC 3.5.1.5), encoded by WP_087031233.1 and WP_087031236.1 and WP_087031238.1 and WP_087031241.1 and WP_087031247.1 and WP_087031250.1.
Subsystem: UREA CYCLE